A KEGG organism pathway
Organism: Polynucleobacter antarcticus (Prokaryotes > Bacteria > Betaproteobacteria > Polynucleobacter)
Genes are placed on KEGG's reference pathway by orthology. The organism may not use every step.
Only part of this genome's gene assignments is listed here.

Reactions:
- 3-(Methylthio)propanoyl-CoA => 3-(Methylthio)acryloyl-CoA. 3-(Methylthio)propanoyl-CoA + Acceptor <=> 3-(Methylthio)acryloyl-CoA + Reduced acceptor (R11130, EC 1.3.99.41). Catalysed by 3-(methylsulfanyl)propanoyl-CoA dehydrogenase: DCO16_08440.
- L-Serine => O-Acetyl-L-serine. L-Serine + Acetyl-CoA <=> O-Acetyl-L-serine + CoA (R00586, EC 2.3.1.30). Catalysed by serine O-acetyltransferase: cysE (DCO16_06405).
- Thiosulfate => Sulfate. Thiosulfate + 5 H2O + 8 Ferricytochrome c <=> 2 Sulfate + 8 Ferrocytochrome c + 10 H+ (R10151). Catalysed by L-cysteine S-thiosulfotransferase: soxA (DCO16_05335); L-cysteine S-thiosulfotransferase: soxX (DCO16_05340); S-sulfosulfanyl-L-cysteine sulfohydrolase: soxB (DCO16_05345); sulfane dehydrogenase subunit SoxC: soxC (DCO16_05315); sulfur-oxidizing protein SoxY: soxY (DCO16_05325); sulfur-oxidizing protein SoxZ: soxZ (DCO16_05330).
- Thiosulfate => Sulfite. Thiosulfate + Cyanide ion <=> Sulfite + Thiocyanate (R01931, EC 2.8.1.1). Catalysed by thiosulfate/3-mercaptopyruvate sulfurtransferase: DCO16_09295.

Name of this pathway: Sulfur metabolism - Polynucleobacter antarcticus
KEGG pathway pani00920
Class: Metabolism > Energy metabolism

Sulfur is an essential element for life and the metabolism of organic sulfur compounds plays an important role in the global sulfur cycle. Sulfur occurs in various oxidation states ranging from +6 in sulfate to -2 in sulfide (H2S). Sulfate reduction can occur in both an energy consuming assimilatory pathway and an energy producing dissimilatory pathway. The assimilatory pathway, which is found in a wide range of organisms, produces reduced sulfur compounds for the biosynthesis of S-containing amino acids and does not lead to direct excretion of sulfide. In the dissimilatory pathway, which is restricted to obligatory anaerobic bacterial and archaeal lineages, sulfate (or sulfur) is the terminal electron acceptor of the respiratory chain producing large quantities of inorganic sulfide. Both pathways start from the activation of sulfate by reaction with ATP to form adenylyl sulfate (APS). In the assimilatory pathway APS is converted to 3'-phosphoadenylyl sulfate (PAPS) and then reduced to sulfite, and sulfite is further reduced to sulfide by the assimilatory sulfite reductase. In the dissimilatory pathway APS is directly reduced to sulfite, and sulfite is further reduced to sulfide by the dissimilatory sulfite reductase. The capacity for oxidation of sulfur is quite widespread among bacteria and archaea, comprising phototrophs and chemolithoautotrophs. The SOX (sulfur-oxidation) system is a well-known sulfur oxidation pathway and is found in both photosynthetic and non-photosynthetic sulfur-oxidizing bacteria. Green sulfur bacteria and purple sulfur bacteria carry out anoxygenic photosynthesis with reduced sulfur compounds such as sulfide and elemental sulfur, as well as thiosulfate (in some species with the SOX system), as the electron donor for photoautotrophic growth. In some chemolithoautotrophic sulfur oxidizers (such as Thiobacillus denitrificans), it has been suggested that dissimilatory sulfur reduction enzymes operate in the reverse direction, forming a sulfur oxidation pathway from sulfite to APS and then to sulfate.

Modules complete in this genome:
- Sulfur oxidation, SOX system, thiosulfate => sulfate (M00595)
